Organism: Corynebacterium jeikeium K411. Proteins placed by automatic annotation (unreviewed entries).

Sub-pathway: D-alanine from L-alanine
Step 1 of 1: alanine racemase (EC 5.1.1.1). Genes: alr (jk1734, Q4JTE6)
  L-alanine = D-alanine [RHEA:20249]

Pathway: D-alanine biosynthesis (amino-acid biosynthesis) in Corynebacterium jeikeium K411.
